2-oxoglutarate decarboxylation to succinyl-CoA

Organism: Beta vulgaris subsp. vulgaris
Source: SugarbeetCyc enzyme list, placed on PMN pathways by enzyme name (computationally predicted pathway/genome database)

Identifier: PWY-5084
Synonyms: 2-oxoglutarate dehydrogenase complex; 2-ketoglutarate dehydrogenase complex; 2-oxoglutarate dehydrogenase system; 2-ketoglutarate dehydrogenase system; α-ketoglutarate dehydrogenase system
Pathway class: Respiration
Evidence in the reference record: experimental

Summary (from the reference record of this pathway):
General Information: 2-oxo acid dehydrogenase complexes convert 2-oxo acids to the corresponding acyl-CoA derivatives and produce NADH and CO2 in an irreversible reaction. Five members of this family are known at present, including the pyruvate decarboxylase complex (PDHC, see pyruvate decarboxylation to acetyl CoA), the α-ketoglutarate dehydrogenase complex (OGDHC; this pathway) and the glycine decarboxylase complex (GDHC; see photorespiration). They all function at strategic points in (usually aerobic) catabolic pathways and are subject to stringent control [PMID 9655933]. With the exception of GDHC, the 2-oxo acid dehydrogenase complexes share a common structure. They consist of three main components, namely a 2-oxo acid dehydrogenase (E1), a dihydrolipoamide acyltransferase (E2), and dihydrolipoamide dehydrogenase (E3). In mitochondria, the E1 component is a heterodimer composed of two subunits. E1, which contains a thiamin diphosphate cofactor, catalyzes the binding of the 2-oxo acid to the lipoyl group of E2, which then transfers an acyl group (the nature of the acyl group depends on the particular enzyme) to coenzyme A, forming an acyl-CoA, while reducing the lipoyl group to dihydrolipoyl. E3 then transfers the protons to NAD+, forming NADH and restoring the dihydrolipoyllysine group back to lipoyllysine. The pathway illustrated here presents the reactions catalyzed by the α-ketoglutarate dehydrogenase complex, a key enzyme of the TCA cycle II (plants and fungi). These reactions are summarized by the general reaction 2-oxoglutarate + coenzyme A + NAD+ → succinyl-CoA + CO2 + NADH.

Reactions in order:
1. 2-oxoglutarate + a [2-oxoglutarate dehydrogenase E2 protein] N6-lipoyl-L-lysine + H+ => a [2-oxoglutarate dehydrogenase E2 protein] N6-S-succinyldihydrolipoyl-L-lysine + CO2 (EC 1.2.4.2; 2OXOGLUTDECARB-RXN)
   enzyme: 2-oxoglutarate decarboxylase, encoded by BV9_217610_GYHE, BV_025030_PYES
   follows step 3
2. coenzyme A + a [2-oxoglutarate dehydrogenase E2 protein] N6-S-succinyldihydrolipoyl-L-lysine => succinyl-CoA + a [2-oxoglutarate dehydrogenase E2 protein] N6-dihydrolipoyl-L-lysine (EC 2.3.1.61; RXN0-1147)
   enzyme: dihydrolipoyltranssuccinylase, encoded by BV_009840_EDUD
3. a [2-oxoglutarate dehydrogenase E2 protein] N6-dihydrolipoyl-L-lysine + NAD+ => a [2-oxoglutarate dehydrogenase E2 protein] N6-lipoyl-L-lysine + NADH + H+ (EC 1.8.1.4; RXN-7716)
   no enzyme is linked to this step in the database

Genes (3): BV9_217610_GYHE, BV_025030_PYES, BV_009840_EDUD
